Organism: Kaistia hirudinis. Proteins placed by automatic annotation (unreviewed entries).

Sub-pathway: dimethylallyl diphosphate from (2E)-4-hydroxy-3-methylbutenyl diphosphate
Step 1 of 1: 4-hydroxy-3-methylbut-2-enyl diphosphate reductase (EC 1.17.7.4). Genes: ispH (GGR25_001603, A0A840AMQ5)
  isopentenyl diphosphate + 2 oxidized [2Fe-2S]-[ferredoxin] + H2O = (2E)-4-hydroxy-3-methylbut-2-enyl diphosphate + 2 reduced [2Fe-2S]-[ferredoxin] + 2 H(+) [RHEA:24488]
  dimethylallyl diphosphate + 2 oxidized [2Fe-2S]-[ferredoxin] + H2O = (2E)-4-hydroxy-3-methylbut-2-enyl diphosphate + 2 reduced [2Fe-2S]-[ferredoxin] + 2 H(+) [RHEA:24825]

Pathway: dimethylallyl diphosphate biosynthesis (isoprenoid biosynthesis) in Kaistia hirudinis.
